One subsystem of EMBL GEMs Tsukamurella tyrosinosolvens DSM 44234, a genome-scale metabolic model of Tsukamurella tyrosinosolvens DSM 44234: 6 reactions and 1 gene.
The model file names no subsystems; reactions are grouped by the subsystem or pathway that their identifiers have in BiGG, VMH, KEGG or MetaCyc, so a group may be only a fragment of its pathway.

1. Aldehyde dehydrogenase  propanal  NAD
   H2O + Nicotinamide adenine dinucleotide + Propanal -> 2 H+ + Nicotinamide adenine dinucleotide - reduced + Propionate (n-C3:0)  (cytosol)
   Genes: WP_068739733.1

2. Aldehyde dehydrogenase  aminoacetaldehyde  NAD
   H2O + Nicotinamide adenine dinucleotide + Aminoacetaldehyde -> Glycine + H+ + Nicotinamide adenine dinucleotide - reduced  (cytosol)
   Genes: WP_068739733.1

3. Aldehyde dehydrogenase  hexanal  NAD, EC 1.2.1.3, 1.2.1.36, 1.2.1.48
   H2O + Nicotinamide adenine dinucleotide + Hexanal -> 2 H+ + Hexanoate (n-C6:0) + Nicotinamide adenine dinucleotide - reduced  (cytosol)
   Genes: WP_068739733.1

4. FORAMD, EC 3.5.1.49
   H2O + Formamide -> Formate + Ammonium  (cytosol)

5. Inositol catabolic reactions  lumped
   ATP + 2-Inosose -> ADP + Dihydroxyacetone phosphate + 2 H+ + Malonate semialdehyde  (cytosol)

6. Methyl cis aconitase
   2-Methylcitrate <-> Methylisocitrate  (cytosol)

Subsystem: Carbohydrates and related molecules